Organism: Maridesulfovibrio hydrothermalis AM13 = DSM 14728. Proteins placed by automatic annotation (unreviewed entries).

Member: preQ1 synthase (EC 1.7.1.13). Genes: queF (DESAM_21186, L0RB75)
  7-aminomethyl-7-carbaguanine + 2 NADP(+) = 7-cyano-7-carbaguanine + 2 NADPH + 3 H(+) [RHEA:13409]
Member: tRNA-guanosine(34) preQ1 transglycosylase (EC 2.4.2.29). Genes: tgt (DESAM_22626, L0RDQ3)
  7-aminomethyl-7-carbaguanine + guanosine(34) in tRNA = 7-aminomethyl-7-carbaguanosine(34) in tRNA + guanine [RHEA:24104]
Member: S-adenosylmethionine:tRNA ribosyltransferase-isomerase (EC 2.4.99.17). Genes: queA (DESAM_20734, L0RBU5)
  7-aminomethyl-7-carbaguanosine(34) in tRNA + S-adenosyl-L-methionine = epoxyqueuosine(34) in tRNA + adenine + L-methionine + 2 H(+) [RHEA:32155]
Member: epoxyqueuosine reductase (EC 1.17.99.6). Genes: queH (DESAM_20581, L0R801)
  epoxyqueuosine(34) in tRNA + AH2 = queuosine(34) in tRNA + A + H2O [RHEA:32159]

Pathway: tRNA-queuosine biosynthesis (trna modification) in Maridesulfovibrio hydrothermalis AM13 = DSM 14728.
